Organism: Caldimonas thermodepolymerans. Proteins placed by automatic annotation (unreviewed entries).

Member: glycine hydroxymethyltransferase (EC 2.1.2.1). Genes: glyA (C1702_00960, A0A2S5T9Q0)
  (6R)-5,10-methylene-5,6,7,8-tetrahydrofolate + glycine + H2O = (6S)-5,6,7,8-tetrahydrofolate + L-serine [RHEA:15481]
Member: methylenetetrahydrofolate reductase (NADH) (EC 1.5.1.54); methylenetetrahydrofolate reductase [NAD(P)H] (EC 1.5.1.20). Genes: metF (C1702_08285, A0A2S5T5G8)
  (6S)-5-methyl-5,6,7,8-tetrahydrofolate + NAD(+) = (6R)-5,10-methylene-5,6,7,8-tetrahydrofolate + NADH + H(+) [RHEA:19821]
Member: methenyltetrahydrofolate cyclohydrolase (EC 3.5.4.9); methylenetetrahydrofolate dehydrogenase (NADP(+)) (EC 1.5.1.5). Genes: folD (C1702_17245, A0A2S5T0C0)
  (6R)-5,10-methenyltetrahydrofolate + H2O = (6R)-10-formyltetrahydrofolate + H(+) [RHEA:23700]
  (6R)-5,10-methylene-5,6,7,8-tetrahydrofolate + NADP(+) = (6R)-5,10-methenyltetrahydrofolate + NADPH [RHEA:22812]

Pathway: tetrahydrofolate interconversion (one-carbon metabolism) in Caldimonas thermodepolymerans.
